L-tryptophan biosynthesis in Parathermosynechococcus lividus PCC 6715

Class: Amino-acid biosynthesis. Proteins placed by automatic annotation (unreviewed entries).

Sub-pathway: L-tryptophan from chorismate
Step 2 of 5: anthranilate phosphoribosyltransferase (EC 2.4.2.18). Genes: trpD (BRW62_02360, A0A2D2PZV7)
  N-(5-phospho-beta-D-ribosyl)anthranilate + diphosphate = 5-phospho-alpha-D-ribose 1-diphosphate + anthranilate [RHEA:11768]
Step 3 of 5: phosphoribosylanthranilate isomerase (EC 5.3.1.24). Genes: trpF (BRW62_03725, A0A2D2Q4T7)
  N-(5-phospho-beta-D-ribosyl)anthranilate = 1-(2-carboxyphenylamino)-1-deoxy-D-ribulose 5-phosphate [RHEA:21540]
Step 4 of 5: indole-3-glycerol-phosphate synthase (EC 4.1.1.48). Genes: trpC (BRW62_01875, A0A2D2Q085)
  1-(2-carboxyphenylamino)-1-deoxy-D-ribulose 5-phosphate + H(+) = (1S,2R)-1-C-(indol-3-yl)glycerol 3-phosphate + CO2 + H2O [RHEA:23476]
Step 5 of 5: tryptophan synthase (EC 4.2.1.20). Genes: trpB (BRW62_05335, A0A2D2Q185), trpA (BRW62_09935, A0A2D2Q525)
  (1S,2R)-1-C-(indol-3-yl)glycerol 3-phosphate + L-serine = D-glyceraldehyde 3-phosphate + L-tryptophan + H2O [RHEA:10532]
